Organism: Pandoraea aquatica. Proteins placed by automatic annotation (unreviewed entries).

Sub-pathway: IMP from 5-formamido-1-(5-phospho-D-ribosyl)imidazole-4-carboxamide
Step 1 of 1: IMP cyclohydrolase (EC 3.5.4.10); phosphoribosylaminoimidazolecarboxamide formyltransferase (EC 2.1.2.3). Genes: purH (PAQ31011_02294, A0A5E4UX52)
  IMP + H2O = 5-formamido-1-(5-phospho-D-ribosyl)imidazole-4-carboxamide [RHEA:18445]
  (6R)-10-formyltetrahydrofolate + 5-amino-1-(5-phospho-beta-D-ribosyl)imidazole-4-carboxamide = 5-formamido-1-(5-phospho-D-ribosyl)imidazole-4-carboxamide + (6S)-5,6,7,8-tetrahydrofolate [RHEA:22192]

Sub-pathway: N(1)-(5-phospho-D-ribosyl)glycinamide from 5-phospho-alpha-D-ribose 1-diphosphate
Step 1 of 2: amidophosphoribosyltransferase (EC 2.4.2.14). Genes: purF (PAQ31011_03323, A0A5E4WIE9)
  5-phospho-beta-D-ribosylamine + L-glutamate + diphosphate = 5-phospho-alpha-D-ribose 1-diphosphate + L-glutamine + H2O [RHEA:14905]
Step 2 of 2: phosphoribosylamine--glycine ligase (EC 6.3.4.13). Genes: purD (PAQ31011_02828, A0A5E4VSG5)
  5-phospho-beta-D-ribosylamine + glycine + ATP = N(1)-(5-phospho-beta-D-ribosyl)glycinamide + ADP + phosphate + H(+) [RHEA:17453]

Sub-pathway: N(2)-formyl-N(1)-(5-phospho-D-ribosyl)glycinamide from N(1)-(5-phospho-D-ribosyl)glycinamide (10-formyl THF route)
Step 1 of 1: phosphoribosylglycinamide formyltransferase 1 (EC 2.1.2.2). Genes: purN (PAQ31011_02725, A0A5E4VJT6)
  N(1)-(5-phospho-beta-D-ribosyl)glycinamide + (6R)-10-formyltetrahydrofolate = N(2)-formyl-N(1)-(5-phospho-beta-D-ribosyl)glycinamide + (6S)-5,6,7,8-tetrahydrofolate + H(+) [RHEA:15053]

Sub-pathway: N(2)-formyl-N(1)-(5-phospho-D-ribosyl)glycinamide from N(1)-(5-phospho-D-ribosyl)glycinamide (formate route)
Step 1 of 1: phosphoribosylglycinamide formyltransferase 2 (EC 6.3.1.21). Genes: purT (PAQ31011_03459, A0A5E4WRH1)
  N(1)-(5-phospho-beta-D-ribosyl)glycinamide + formate + ATP = N(2)-formyl-N(1)-(5-phospho-beta-D-ribosyl)glycinamide + ADP + phosphate + H(+) [RHEA:24829]

Sub-pathway: 5-amino-1-(5-phospho-D-ribosyl)imidazole from N(2)-formyl-N(1)-(5-phospho-D-ribosyl)glycinamide
Step 1 of 2: phosphoribosylformylglycinamidine synthase (EC 6.3.5.3). Genes: purL (PAQ31011_00583, A0A5E4S7X2)
  N(2)-formyl-N(1)-(5-phospho-beta-D-ribosyl)glycinamide + L-glutamine + ATP + H2O = 2-formamido-N(1)-(5-O-phospho-beta-D-ribosyl)acetamidine + L-glutamate + ADP + phosphate + H(+) [RHEA:17129]
Step 2 of 2: phosphoribosylformylglycinamidine cyclo-ligase (EC 6.3.3.1). Genes: purM (PAQ31011_02652, A0A5E4VFG4)
  2-formamido-N(1)-(5-O-phospho-beta-D-ribosyl)acetamidine + ATP = 5-amino-1-(5-phospho-beta-D-ribosyl)imidazole + ADP + phosphate + H(+) [RHEA:23032]

Sub-pathway: 5-amino-1-(5-phospho-D-ribosyl)imidazole-4-carboxylate from 5-amino-1-(5-phospho-D-ribosyl)imidazole (N5-CAIR route)
Step 1 of 2: 5-(carboxyamino)imidazole ribonucleotide synthase (EC 6.3.4.18). Genes: purK (PAQ31011_03783, A0A5E4XAG9)
  5-amino-1-(5-phospho-beta-D-ribosyl)imidazole + hydrogencarbonate + ATP = 5-carboxyamino-1-(5-phospho-D-ribosyl)imidazole + ADP + phosphate + 2 H(+) [RHEA:19317]
Step 2 of 2: 5-(carboxyamino)imidazole ribonucleotide mutase (EC 5.4.99.18). Genes: purE (PAQ31011_03784, A0A5E4XA97)
  5-carboxyamino-1-(5-phospho-D-ribosyl)imidazole + H(+) = 5-amino-1-(5-phospho-D-ribosyl)imidazole-4-carboxylate [RHEA:13193]

Sub-pathway: 5-amino-1-(5-phospho-D-ribosyl)imidazole-4-carboxamide from 5-amino-1-(5-phospho-D-ribosyl)imidazole-4-carboxylate
Step 1 of 2: phosphoribosylaminoimidazolesuccinocarboxamide synthase (EC 6.3.2.6). Genes: purC (PAQ31011_03785, A0A5E4XAV7)
  5-amino-1-(5-phospho-D-ribosyl)imidazole-4-carboxylate + L-aspartate + ATP = (2S)-2-[5-amino-1-(5-phospho-beta-D-ribosyl)imidazole-4-carboxamido]succinate + ADP + phosphate + 2 H(+) [RHEA:22628]
Step 2 of 2: adenylosuccinate lyase (EC 4.3.2.2). Genes: PAQ31011_02100 (A0A5E4UJY2)
  (2S)-2-[5-amino-1-(5-phospho-beta-D-ribosyl)imidazole-4-carboxamido]succinate = 5-amino-1-(5-phospho-beta-D-ribosyl)imidazole-4-carboxamide + fumarate [RHEA:23920]
  N(6)-(1,2-dicarboxyethyl)-AMP = fumarate + AMP [RHEA:16853]

Sub-pathway: formate from 10-formyl-5,6,7,8-tetrahydrofolate
Step 1 of 1: formyltetrahydrofolate deformylase (EC 3.5.1.10). Genes: purU (PAQ31011_01759, A0A5E4U070)
  (6R)-10-formyltetrahydrofolate + H2O = (6S)-5,6,7,8-tetrahydrofolate + formate + H(+) [RHEA:19833]

Pathway: IMP biosynthesis via de novo pathway (purine metabolism) in Pandoraea aquatica.
